# Nutrient uptake > metal homeostasis > iron > regulation > bHLH-IVa-class iron homeostasis regulator

Organism: Chenopodium quinoa
Source: MapMan bin assignment (PLAZA 5.0)

Genes assigned to this bin (15):
LOC110707468 AUR62032870 AUR62005874 AUR62004246 LOC110694532 LOC110713381 LOC110702426 LOC110740143 LOC110706295 AUR62026381 AUR62026248 AUR62010677 LOC110702428 AUR62011472 AUR62004248

Identifier: 25.4.2.1.7
Parent bin: Nutrient uptake > metal homeostasis > iron > regulation
